# Protein homeostasis > autophagy > phagophore expansion > ATG8-phosphatidylethanolamine conjugation system

Organism: Oryza sativa Kitaake
Source: MapMan bin assignment (PLAZA 5.0)

Protein homeostasis > autophagy > phagophore expansion > ATG8-phosphatidylethanolamine conjugation system > ubiquitin-fold protein (ATG8) (5):
- OsKitaake02g193300
- OsKitaake04g267900
- OsKitaake07g158600
- OsKitaake08g059000
- OsKitaake12g000200

Protein homeostasis > autophagy > phagophore expansion > ATG8-phosphatidylethanolamine conjugation system > ATG8-maturation peptidase (ATG4) (2):
OsKitaake03g203400 OsKitaake04g313000

Protein homeostasis > autophagy > phagophore expansion > ATG8-phosphatidylethanolamine conjugation system > ATG8-conjugation E2 protein (ATG3) (2):
- OsKitaake01g070800
- OsKitaake10g191000

Identifier: 19.3.3.4
Parent bin: Protein homeostasis > autophagy > phagophore expansion
Child terms with annotated genes: Protein homeostasis > autophagy > phagophore expansion > ATG8-phosphatidylethanolamine conjugation system > ubiquitin-fold protein (ATG8) (5); Protein homeostasis > autophagy > phagophore expansion > ATG8-phosphatidylethanolamine conjugation system > ATG8-maturation peptidase (ATG4) (2); Protein homeostasis > autophagy > phagophore expansion > ATG8-phosphatidylethanolamine conjugation system > ATG8-conjugation E2 protein (ATG3) (2)
